Organism: Citrus sinensis
Source: SweetorangeCyc enzyme list, placed on PMN pathways by enzyme name (computationally predicted pathway/genome database)

Reaction steps:
1. prenyl diphosphate <=> 3-methylbut-3-en-1-yl diphosphate (EC 5.3.3.2)
   enzyme: isopentenyl-diphosphate Delta-isomerase, encoded by ORANGE1.1G004012M.G, ORANGE1.1G022053M.G
2. prenyl diphosphate + 3-methylbut-3-en-1-yl diphosphate => geranyl diphosphate + diphosphate (EC 2.5.1.1)
   enzyme: geranyl diphosphate synthase, encoded by ORANGE1.1G018156M.G, ORANGE1.1G014276M.G
3. geranyl diphosphate + 3-methylbut-3-en-1-yl diphosphate => (2E,6E)-farnesyl diphosphate + diphosphate (EC 2.5.1.10)
   enzyme: farnesyl diphosphate synthase, encoded by ORANGE1.1G019339M.G
   follows step 1

Genes (5): ORANGE1.1G004012M.G, ORANGE1.1G022053M.G, ORANGE1.1G018156M.G, ORANGE1.1G014276M.G, ORANGE1.1G019339M.G

The pathway described above is: trans, trans-farnesyl diphosphate biosynthesis

Identifier: PWY-5123
Synonyms: FPP biosynthesis
Pathway class: All-Trans-Farnesyl-PP-Biosynthesis
Part of: superpathway of geranylgeranyldiphosphate biosynthesis I (via mevalonate); superpathway of geranylgeranyl diphosphate biosynthesis II (via MEP)
Linked pathways: prenyl diphosphate -> methylerythritol phosphate pathway I
Evidence in the reference record: experimental

Summary (from the reference record of this pathway):
General Information: Farnesyl pyrophosphate (FPP) is a crucial compound involved in the biosynthesis of a variety of terpenoids including sesquiterpenoids and sterols. Moreover, FPP is also used in posttranslational modifications of proteins (farnesylation) which is believed to act as a membrane attachment device. The biosynthesis of FPP is largely thought to occur in the cytosol where sesquiterpenoids and sterols are produced. This cytosolic FPP is synthesized from the condensation of DMAPP (dimethylallyl pyrophosphate) and two molecules of IPP (isopentenyl pyrophosphate) originating from the mevalonate pathway I [PMID 16179482, 11289612]. However, FPP is also found in other plant organelles (plastids and mitochondria [PMID 14630967, 16179482]) where IPP and DMAPP may also originate from the methylerythritol phosphate pathway I instead of the mevalonate pathway. The synthesis of FPP is the result of two head-to-tail condensation reactions: first GPP (geranyl pyrophosphate) is formed from the condensation of DMAPP and IPP; another IPP molecule is then added to form FPP.
